A KEGG organism pathway
Organism: Tritonibacter mobilis (Prokaryotes > Bacteria > Alphaproteobacteria > Tritonibacter)
Projected from a reference pathway through KEGG orthologs, so not all of it need apply to this organism.

Reaction sequence 1
Step 1: D-Glyceraldehyde 3-phosphate + Pyruvate <=> 1-Deoxy-D-xylulose 5-phosphate. Pyruvate + D-Glyceraldehyde 3-phosphate <=> 1-Deoxy-D-xylulose 5-phosphate + CO2 (R05636, EC 2.2.1.7). Catalysed by 1-deoxy-D-xylulose-5-phosphate synthase: K529_014870.
Step 2: 1-Deoxy-D-xylulose 5-phosphate => 2-C-Methyl-D-erythritol 4-phosphate. 2-C-Methyl-D-erythritol 4-phosphate + NADP+ <=> 1-Deoxy-D-xylulose 5-phosphate + NADPH + H+ (R05688, EC 1.1.1.267). Catalysed by 1-deoxy-D-xylulose-5-phosphate reductoisomerase: K529_006525.
Step 3: 2-C-Methyl-D-erythritol 4-phosphate => 4-(Cytidine 5'-diphospho)-2-C-methyl-D-erythritol. 2-C-Methyl-D-erythritol 4-phosphate + CTP <=> 4-(Cytidine 5'-diphospho)-2-C-methyl-D-erythritol + Diphosphate (R05633, EC 2.7.7.60). Catalysed by 2-C-methyl-D-erythritol 4-phosphate cytidylyltransferase / 2-C-methyl-D-erythritol 2,4-cyclodiphosphate synthase: K529_006750.
Step 4: 4-(Cytidine 5'-diphospho)-2-C-methyl-D-erythritol => 2-Phospho-4-(cytidine 5'-diphospho)-2-C-methyl-D-erythritol. 4-(Cytidine 5'-diphospho)-2-C-methyl-D-erythritol + ATP <=> 2-Phospho-4-(cytidine 5'-diphospho)-2-C-methyl-D-erythritol + ADP (R05634, EC 2.7.1.148). Catalysed by 4-diphosphocytidyl-2-C-methyl-D-erythritol kinase: K529_020565.
Step 5: 2-Phospho-4-(cytidine 5'-diphospho)-2-C-methyl-D-erythritol => 2-C-Methyl-D-erythritol 2,4-cyclodiphosphate. 2-Phospho-4-(cytidine 5'-diphospho)-2-C-methyl-D-erythritol <=> 2-C-Methyl-D-erythritol 2,4-cyclodiphosphate + CMP (R05637, EC 4.6.1.12). Catalysed by 2-C-methyl-D-erythritol 4-phosphate cytidylyltransferase / 2-C-methyl-D-erythritol 2,4-cyclodiphosphate synthase: K529_006750.
Step 6: 2-C-Methyl-D-erythritol 2,4-cyclodiphosphate => 1-Hydroxy-2-methyl-2-butenyl 4-diphosphate. 2-C-Methyl-D-erythritol 2,4-cyclodiphosphate + 2 Reduced ferredoxin <=> 1-Hydroxy-2-methyl-2-butenyl 4-diphosphate + H2O + 2 Oxidized ferredoxin (R08689, EC 1.17.7.1). Catalysed by (E)-4-hydroxy-3-methylbut-2-enyl-diphosphate synthase: K529_009105. Alternatively: 1-Hydroxy-2-methyl-2-butenyl 4-diphosphate + H2O + Oxidized flavodoxin <=> 2-C-Methyl-D-erythritol 2,4-cyclodiphosphate + Reduced flavodoxin (R10859, EC 1.17.7.3). Catalysed by (E)-4-hydroxy-3-methylbut-2-enyl-diphosphate synthase: K529_009105.
Step 7: 1-Hydroxy-2-methyl-2-butenyl 4-diphosphate => Isopentenyl diphosphate. 1-Hydroxy-2-methyl-2-butenyl 4-diphosphate + 2 Reduced ferredoxin + 2 H+ <=> Isopentenyl diphosphate + 2 Oxidized ferredoxin + H2O (R05884, EC 1.17.7.4). Catalysed by 4-hydroxy-3-methylbut-2-en-1-yl diphosphate reductase: ispH (K529_012340).
Step 8: Isopentenyl diphosphate <=> Dimethylallyl diphosphate (R01123, EC 5.3.3.2). Catalysed by isopentenyl-diphosphate Delta-isomerase: K529_017935.

Reaction sequence 2 (genes listed for only part of it)
Step 1: Dimethylallyl diphosphate + Isopentenyl diphosphate => Geranyl diphosphate. Dimethylallyl diphosphate + Isopentenyl diphosphate <=> Diphosphate + Geranyl diphosphate (R01658, EC 2.5.1.1). Catalysed by farnesyl diphosphate synthase: K529_014875.
Step 2: Geranyl diphosphate + Isopentenyl diphosphate => trans,trans-Farnesyl diphosphate. Geranyl diphosphate + Isopentenyl diphosphate <=> Diphosphate + trans,trans-Farnesyl diphosphate (R02003, EC 2.5.1.10). Catalysed by farnesyl diphosphate synthase: K529_014875.
Step 3: trans,trans-Farnesyl diphosphate + Isopentenyl diphosphate => Geranylgeranyl diphosphate. Reaction R02061. No gene is listed for this step.

Further reactions
* Acetyl-CoA <=> Acetoacetyl-CoA. 2 Acetyl-CoA <=> CoA + Acetoacetyl-CoA (R00238, EC 2.3.1.16, 2.3.1.9). Catalysed by acetyl-CoA C-acetyltransferase: K529_000390, K529_005770, K529_013680, K529_015400, K529_020600; acetyl-CoA acyltransferase: K529_001570.
* 1-Hydroxy-2-methyl-2-butenyl 4-diphosphate => Dimethylallyl diphosphate. Dimethylallyl diphosphate + 2 Oxidized ferredoxin + H2O <=> 1-Hydroxy-2-methyl-2-butenyl 4-diphosphate + 2 Reduced ferredoxin + 2 H+ (R08210, EC 1.17.7.4). Catalysed by 4-hydroxy-3-methylbut-2-en-1-yl diphosphate reductase: ispH.
* trans,trans-Farnesyl diphosphate => di-trans,poly-cis-Undecaprenyl diphosphate. trans,trans-Farnesyl diphosphate + 8 Isopentenyl diphosphate <=> di-trans,poly-cis-Undecaprenyl diphosphate + 8 Diphosphate (R06447, EC 2.5.1.31). Catalysed by undecaprenyl diphosphate synthase: K529_006515.
* trans,trans-Farnesyl diphosphate => all-trans-Octaprenyl diphosphate. trans,trans-Farnesyl diphosphate + 5 Isopentenyl diphosphate <=> all-trans-Octaprenyl diphosphate + 5 Diphosphate (R09248, EC 2.5.1.90). Catalysed by octaprenyl-diphosphate synthase: K529_020570.

Name of this pathway: Terpenoid backbone biosynthesis - Tritonibacter mobilis
KEGG pathway rmb00900
Class: Metabolism > Metabolism of terpenoids and polyketides

Terpenoids, also known as isoprenoids, are a large class of natural products consisting of isoprene (C5) units. There are two biosynthetic pathways, the mevalonate pathway and the non-mevalonate pathway or the MEP/DOXP pathway, for the terpenoid building blocks: isopentenyl diphosphate (IPP) and dimethylallyl diphosphate (DMAPP). The action of prenyltransferases then generates higher-order building blocks: geranyl diphosphate (GPP), farsenyl diphosphate (FPP), and geranylgeranyl diphosphate (GGPP), which are the precursors of monoterpenoids (C10), sesquiterpenoids (C15), and diterpenoids (C20), respectively. Condensation of these building blocks gives rise to the precursors of sterols (C30) and carotenoids (C40). The MEP/DOXP pathway is absent in higher animals and fungi, but in green plants the MEP/DOXP and mevalonate pathways co-exist in separate cellular compartments. The MEP/DOXP pathway, operating in the plastids, is responsible for the formation of essential oil monoterpenes and linalyl acetate, some sesquiterpenes, diterpenes, and carotenoids and phytol. The mevalonate pathway, operating in the cytosol, gives rise to triterpenes, sterols, and most sesquiterpenes.

Modules complete in this genome
* C10-C20 isoprenoid biosynthesis, bacteria (M00364)
* C5 isoprenoid biosynthesis, non-mevalonate pathway (M00096)
